A0A8I6A7X4
Organism: Rattus norvegicus (translated from human by orthology)
Evidence: text mining, prediction, high-throughput screens or automatic expansion of pathway diagrams; not curated as such by hand
Identifier: A0A8I6A7X4

Text-mined or predicted regulation:
Transcription factors without a cited paper, each regulates transcription of A0A8I6A7X4: A0A8I5ZMQ8, Egr1 [PAZAR, DoRothEA confidence D]; Mbd2 [ReMap, DoRothEA confidence D]